A KEGG organism pathway
Organism: Gottschalkia acidurici (Prokaryotes > Bacteria > other Bacillota > Gottschalkia)
The steps and any description are KEGG's general ones. This genome's genes are matched to them by orthology.

Reaction sequence 1 (genes listed for only part of it):
1. CO2 + D-Ribulose 1,5-bisphosphate => 3-Phospho-D-glycerate. Reaction R00024. No gene is listed for this step.
2. 3-Phospho-D-glycerate => 3-Phospho-D-glyceroyl phosphate. ATP + 3-Phospho-D-glycerate <=> ADP + 3-Phospho-D-glyceroyl phosphate (R01512, EC 2.7.2.3). Catalysed by phosphoglycerate kinase: pgk (Curi_c10890).
3. 3-Phospho-D-glyceroyl phosphate => D-Glyceraldehyde 3-phosphate. D-Glyceraldehyde 3-phosphate + Orthophosphate + NAD+ <=> 3-Phospho-D-glyceroyl phosphate + NADH + H+ (R01061, EC 1.2.1.12). Catalysed by glyceraldehyde 3-phosphate dehydrogenase (phosphorylating): gapA (Curi_c10880).
4. D-Glyceraldehyde 3-phosphate <=> Glycerone phosphate (R01015, EC 5.3.1.1). Catalysed by triosephosphate isomerase (TIM): tpiA (Curi_c10900).
5. D-Glyceraldehyde 3-phosphate + Glycerone phosphate => D-Fructose 1,6-bisphosphate. D-Fructose 1,6-bisphosphate <=> Glycerone phosphate + D-Glyceraldehyde 3-phosphate (R01068, EC 4.1.2.13). Catalysed by fructose-bisphosphate aldolase, class II: fba (Curi_c01780).
6. D-Fructose 1,6-bisphosphate => D-Fructose 6-phosphate. D-Fructose 1,6-bisphosphate + H2O <=> D-Fructose 6-phosphate + Orthophosphate (R00762, EC 3.1.3.11). Catalysed by fructose-1,6-bisphosphatase II: glpX (Curi_c01800); fructose-1,6-bisphosphatase III: fbp (Curi_c27900).
7. D-Fructose 6-phosphate + D-Glyceraldehyde 3-phosphate <=> D-Erythrose 4-phosphate + D-Xylulose 5-phosphate (R01067, EC 2.2.1.1). Catalysed by transketolase: Curi_c20740, Curi_c20750.
8. D-Erythrose 4-phosphate + Glycerone phosphate => Sedoheptulose 1,7-bisphosphate. Sedoheptulose 1,7-bisphosphate <=> Glycerone phosphate + D-Erythrose 4-phosphate (R01829, EC 4.1.2.13). Catalysed by fructose-bisphosphate aldolase, class II: fba.
9. From the product of step 7: D-Erythrose 4-phosphate + D-Fructose 6-phosphate => Sedoheptulose 7-phosphate + D-Glyceraldehyde 3-phosphate. Sedoheptulose 7-phosphate + D-Glyceraldehyde 3-phosphate <=> D-Erythrose 4-phosphate + D-Fructose 6-phosphate (R08575, EC 2.2.1.2). Catalysed by transaldolase: tal (Curi_c01790).
10. From the product of step 8: Sedoheptulose 1,7-bisphosphate => Sedoheptulose 7-phosphate. Reaction R01845. No gene is listed for this step.
11. Sedoheptulose 7-phosphate + D-Glyceraldehyde 3-phosphate <=> D-Ribose 5-phosphate + D-Xylulose 5-phosphate (R01641, EC 2.2.1.1). Catalysed by transketolase: Curi_c20740, Curi_c20750.
12. D-Ribose 5-phosphate <=> D-Ribulose 5-phosphate (R01056, EC 5.3.1.6). Catalysed by ribose 5-phosphate isomerase B: rpiB (Curi_c01920).
13. From the product of step 11: D-Xylulose 5-phosphate => D-Ribulose 5-phosphate. D-Ribulose 5-phosphate <=> D-Xylulose 5-phosphate (R01529, EC 5.1.3.1). Catalysed by ribulose-phosphate 3-epimerase: rpe (Curi_c16760).
14. D-Ribulose 5-phosphate => D-Ribulose 1,5-bisphosphate. Reaction R01523. No gene is listed for this step.

The pathway described above: Carbon fixation in photosynthetic organisms - Gottschalkia acidurici
KEGG pathway cad00710
Class: Metabolism > Energy metabolism
